Organism: Sus scrofa

Ligands in cell-cell communication lists:
GCG (Pro-glucagon): listed by ConnectomeDB2025; inferred from the human pair; PMID 23863937, 4305077

Receptor: GCGR
Protein name: Glucagon receptor